Organism: Stylonychia lemnae. Proteins placed by automatic annotation (unreviewed entries).

Sub-pathway: selenocysteinyl-tRNA(Sec) from L-seryl-tRNA(Sec) (archaeal/eukaryal route)
Step 2 of 2: O-phospho-L-seryl-tRNA(Sec):L-selenocysteinyl-tRNA synthase (EC 2.9.1.2). Genes: Contig1174.g1270 (STYLEM_8174, A0A078AE47)
  O-phospho-L-seryl-tRNA(Sec) + selenophosphate + H2O = L-selenocysteinyl-tRNA(Sec) + 2 phosphate [RHEA:25041]

Pathway: selenocysteinyl-tRNA(Sec) biosynthesis (aminoacyl-trna biosynthesis) in Stylonychia lemnae.
